One subsystem of AGORA2 Lachnospiraceae nov ERR1203970, a genome-scale metabolic model of Lachnospiraceae nov ERR1203970, version 2.01: 3 reactions and 4 genes.
Reactions are grouped by the subsystem they have in other AGORA2 strains.

reaction | equation | compartment | EC | gene rule | PMID
Glucosyltransferase IV, reversible | phosphate + Sucrose <-> D-Fructose + D-Glucose 1-phosphate | cytoplasm | 2.4.1.- | ERR1203970.contigs.RAST.CDS.3671 | -
D-glycero-D-manno-heptose 1,7-bisphosphate phosphatase | D-Glycero-D-manno-heptose 1,7-bisphosphate + H2O -> D-Glycero-D-manno-heptose 1-phosphate + phosphate | cytoplasm | 3.1.3.82, 3.1.3.83 | ERR1203970.contigs.RAST.CDS.1847 | -
dTDP-4-dehydrorhamnose reductase, reversible | dTDP-4-dehydro-6-deoxy-L-mannose(2-) + H+ + NADPH <-> dTDP-L-rhamnose + NADP+ | cytoplasm | 1.1.1.133 | ERR1203970.contigs.RAST.CDS.831 or ERR1203970.contigs.RAST.CDS.3876 | -

Subsystem: Lipopolysaccharide biosynthesis